# Exopolysaccharide biosynthesis - Candidatus Planktophila sulfonica
KEGG pathway psuf00543
Organism: Candidatus Planktophila sulfonica (Prokaryotes > Bacteria > Actinomycetota > Planktophila)
Derived from the reference map by orthology, which does not show that the pathway is active here.
Class: Metabolism > Glycan biosynthesis and metabolism

Genes:
  A1sIA56_01245: UDP-GlcNAc:undecaprenyl-phosphate GlcNAc-1-phosphate transferase [K02851; EC 2.7.8.33, 2.7.8.35]
  A1sIA56_06240: UDP-GlcNAc:undecaprenyl-phosphate GlcNAc-1-phosphate transferase [K02851; EC 2.7.8.33, 2.7.8.35]
  A1sIA56_05135: glycosyltransferase [K16557; EC 2.4.-.-]
